A KEGG organism pathway
Organism: Vibrio fluvialis (Prokaryotes > Bacteria > other Gammaproteobacteria > Vibrio)
The steps and any description are KEGG's general ones. This genome's genes are matched to them by orthology.
Only part of this genome's gene assignments is listed here.

[Reaction sequence 1]
Step 1: L-Glutamate => N-Acetyl-L-glutamate. Acetyl-CoA + L-Glutamate <=> CoA + N-Acetyl-L-glutamate (R00259, EC 2.3.1.1). Catalysed by argininosuccinate lyase / amino-acid N-acetyltransferase: AL536_21785; amino-acid N-acetyltransferase: argA (AL536_17365); N-acetylglutamate synthase: AL536_11395.
Step 2: N-Acetyl-L-glutamate => N-Acetyl-L-glutamate 5-phosphate. ATP + N-Acetyl-L-glutamate <=> ADP + N-Acetyl-L-glutamate 5-phosphate (R02649, EC 2.7.2.8). Catalysed by acetylglutamate kinase: argB (AL536_21775).
Step 3: N-Acetyl-L-glutamate 5-phosphate => N-Acetyl-L-glutamate 5-semialdehyde. N-Acetyl-L-glutamate 5-semialdehyde + Orthophosphate + NADP+ <=> N-Acetyl-L-glutamate 5-phosphate + NADPH + H+ (R03443, EC 1.2.1.38). Catalysed by N-acetyl-gamma-glutamyl-phosphate reductase: AL536_21770.
Step 4: N-Acetyl-L-glutamate 5-semialdehyde => N-Acetylornithine. N-Acetylornithine + 2-Oxoglutarate <=> N-Acetyl-L-glutamate 5-semialdehyde + L-Glutamate (R02283, EC 2.6.1.11). Catalysed by acetylornithine/N-succinyldiaminopimelate aminotransferase: AL536_21885.
Step 5: N-Acetylornithine => L-Ornithine. N-Acetylornithine + H2O <=> Acetate + L-Ornithine (R00669, EC 3.5.1.16). Catalysed by acetylornithine deacetylase: AL536_21765.

[Reaction sequence 2]
Step 1: Carbamoyl phosphate + L-Ornithine => L-Citrulline. Carbamoyl phosphate + L-Ornithine <=> Orthophosphate + L-Citrulline (R01398, EC 2.1.3.3). Catalysed by ornithine carbamoyltransferase: AL536_07690, AL536_21480.
Step 2: L-Citrulline + L-Aspartate => N-(L-Arginino)succinate. ATP + L-Citrulline + L-Aspartate <=> AMP + Diphosphate + N-(L-Arginino)succinate (R01954, EC 6.3.4.5). Catalysed by argininosuccinate synthase: AL536_21780.
Step 3: N-(L-Arginino)succinate => L-Arginine + Fumarate. N-(L-Arginino)succinate <=> Fumarate + L-Arginine (R01086, EC 4.3.2.1). Catalysed by argininosuccinate lyase / amino-acid N-acetyltransferase: AL536_21785.

[Reaction sequence 3 (genes listed for only part of it)]
Step 1: Ammonia => L-Glutamine. ATP + L-Glutamate + Ammonia <=> ADP + Orthophosphate + L-Glutamine (R00253, EC 6.3.1.2). Catalysed by glutamine synthetase: glnA (AL536_21210).
Step 2: L-Glutamine => Carbamoyl phosphate. 2 ATP + L-Glutamine + HCO3- + H2O <=> 2 ADP + Orthophosphate + L-Glutamate + Carbamoyl phosphate (R00575, EC 6.3.5.5). Catalysed by carbamoyl-phosphate synthase large subunit: carB (AL536_17795); carbamoyl-phosphate synthase small subunit: AL536_17800.
Step 3: Carbamoyl phosphate => L-Citrulline. Reaction R01398 (AL536_07690, AL536_21480), as in step 1 of reaction sequence 2.
Step 4: L-Citrulline => N-(L-Arginino)succinate. Reaction R01954 (AL536_21780), as in step 2 of reaction sequence 2.
Step 5: N-(L-Arginino)succinate => L-Arginine. Reaction R01086 (AL536_21785), as in step 3 of reaction sequence 2.
Step 6: L-Arginine => CO2 + Ammonia. Reaction R13308.

[Further reactions]
- N-Acetyl-L-citrulline => L-Citrulline. N-Acetyl-L-citrulline + H2O <=> Acetate + L-Citrulline (R09107, EC 3.5.1.16). Catalysed by acetylornithine deacetylase: AL536_21765.
- L-Arginine => L-Ornithine + Urea. L-Arginine + H2O <=> L-Ornithine + Urea (R00551, EC 3.5.3.1). Catalysed by arginase: AL536_06050.
- L-Glutamate <=> Ammonia. L-Glutamate + NAD+ + H2O <=> 2-Oxoglutarate + Ammonia + NADH + H+ (R00243, EC 1.4.1.2). Catalysed by glutamate dehydrogenase: AL536_13670.
- Ammonia <=> Carbamoyl phosphate. ATP + Ammonia + HCO3- <=> ADP + Carbamoyl phosphate + H2O (R00150, EC 2.7.2.2). Catalysed by carbamate kinase: arcC (AL536_21485).
- L-Arginine <=> L-Citrulline. L-Arginine + H2O <=> L-Citrulline + Ammonia (R00552, EC 3.5.3.6). Catalysed by arginine deiminase: arcA (AL536_21490).
- L-Glutamine => Ammonia. L-Glutamine + H2O <=> L-Glutamate + Ammonia (R00256, EC 3.5.1.2, 6.3.5.5). Catalysed by glutaminase: AL536_18495; carbamoyl-phosphate synthase large subunit: carB; carbamoyl-phosphate synthase small subunit: AL536_17800.
- 2-Oxoglutarate => L-Glutamate. L-Alanine + 2-Oxoglutarate <=> Pyruvate + L-Glutamate (R00258, EC 2.6.1.2). Catalysed by alanine-synthesizing transaminase: AL536_10650.
- 2-Oxoglutarate => L-Glutamate. L-Aspartate + 2-Oxoglutarate <=> Oxaloacetate + L-Glutamate (R00355, EC 2.6.1.1). Catalysed by aspartate aminotransferase: AL536_04260.

The pathway described above: Arginine biosynthesis - Vibrio fluvialis
KEGG pathway vfl00220
Class: Metabolism > Amino acid metabolism

[Modules complete in this genome]
- Ornithine biosynthesis, glutamate => ornithine (M00028)
- Arginine biosynthesis, ornithine => arginine (M00844)
